Enterobactin biosynthesis in Sagittula marina

Class: Siderophore biosynthesis. Proteins placed by automatic annotation (unreviewed entries).

Member. Genes: GGQ68_000999 (A0A7W6DKE4)
  apo-[peptidyl-carrier protein] + CoA = holo-[peptidyl-carrier protein] + adenosine 3',5'-bisphosphate + H(+) [RHEA:46228]
  apo-[aryl-carrier protein] + CoA = holo-[aryl-carrier protein] + adenosine 3',5'-bisphosphate + H(+) [RHEA:48404]
Member. Genes: GGQ68_003749 (A0A7W6DUZ1)
  apo-[aryl-carrier protein] + CoA = holo-[aryl-carrier protein] + adenosine 3',5'-bisphosphate + H(+) [RHEA:48404]
  apo-[peptidyl-carrier protein] + CoA = holo-[peptidyl-carrier protein] + adenosine 3',5'-bisphosphate + H(+) [RHEA:46228]
